glyoxylate cycle

Organism: Oryza punctata
Source: OpunctataCyc enzyme list, placed on PMN pathways by enzyme name (computationally predicted pathway/genome database)

Reactions in order:
1. acetyl-CoA + H2O + oxaloacetate => citrate + coenzyme A + H+ (EC 2.3.3.3, 2.3.3.16, 2.3.3.1; CITSYN-RXN)
   enzyme: citrate synthase, encoded by OPUNC02G06290, OPUNC02G08780, OPUNC02G29170, OPUNC11G13170, OPUNC06G19140
   follows step 6
2. citrate <=> cis-aconitate + H2O (EC 4.2.1.3; ACONITATEDEHYDR-RXN)
   enzyme: aconitase, encoded by OPUNC03G02660, OPUNC08G05150
3. cis-aconitate + H2O <=> D-threo-isocitrate (EC 4.2.1.3; ACONITATEHYDR-RXN)
   enzyme: aconitase, encoded by OPUNC03G02660, OPUNC08G05150
4. D-threo-isocitrate => glyoxylate + succinate (EC 4.1.3.1; ISOCIT-CLEAV-RXN)
   enzyme: isocitrate lyase, encoded by OPUNC07G15650
5. acetyl-CoA + H2O + glyoxylate => H+ + (S)-malate + coenzyme A (EC 2.3.3.9; MALSYN-RXN)
   enzyme: malate synthase A, encoded by OPUNC04G14530
6. (S)-malate + NAD+ <=> oxaloacetate + NADH + H+ (EC 1.1.1.37; MALATE-DEH-RXN)
   enzyme: malate dehydrogenase, encoded by OPUNC01G29170, OPUNC08G13820, OPUNC08G21690, OPUNC01G34770, OPUNC10G11700, OPUNC03G32800, OPUNC12G17960, OPUNC04G18600, OPUNC05G05290, OPUNC05G24220, OPUNC01G05590, OPUNC01G15440, OPUNC07G13920, OPUNC07G21780, OPUNC01G24700

Genes (24): OPUNC02G06290, OPUNC02G08780, OPUNC02G29170, OPUNC11G13170, OPUNC06G19140, OPUNC03G02660, OPUNC08G05150, OPUNC07G15650, OPUNC04G14530, OPUNC01G29170, OPUNC08G13820, OPUNC08G21690, OPUNC01G34770, OPUNC10G11700, OPUNC03G32800, OPUNC12G17960, OPUNC04G18600, OPUNC05G05290, OPUNC05G24220, OPUNC01G05590, OPUNC01G15440, OPUNC07G13920, OPUNC07G21780, OPUNC01G24700

Identifier: GLYOXYLATE-BYPASS
Synonyms: glyoxylate bypass; glyoxylate shunt
Pathway class: Generation of Precursor Metabolites and Energy
Part of: superpathway of glyoxylate cycle and fatty acid degradation
Linked pathways: acetyl-CoA -> pyruvate decarboxylation to acetyl CoA; succinate -> Biosynthesis
Evidence in the reference record: experimental

Summary (from the reference record of this pathway):
General Information: The glyoxylate cycle is involved primarily in the conversion of lipids into carbohydrates, which occurs in germinating oil seeds (for an overview, see superpathway of glyoxylate cycle and fatty acid degradation). This pathway is essentially a modified version of the TCA cycle (see TCA cycle II (plants and fungi)) that bypasses those steps in the cycle that lead to a loss of CO2. This pathway uses a two-step bypass (compared to the TCA cycle), which converts D-isocitrate to form succinate and (S)-malate via the formation of glyoxylate. The two enzymes responsible for this bypass are isocitrate lyase (EC 4.1.3.1) and malate synthase (EC 2.3.3.9).
